L-lysine biosynthesis IV in Scytosiphon promiscuus
Subsystem of 16bestgem Scytosiphon promiscuus MALE, a genome-scale metabolic model of Scytosiphon promiscuus. It holds 3 reactions and 4 genes.

1. L-2-Aminoadipate:2-oxoglutarate aminotransferase (2-AMINOADIPATE-AMINOTRANSFERASE-RXN)
   L-2-aminoadipate + 2-oxoglutarate <-> L-glutamate + 2-oxoadipate  (cytosol)
   Genes: S_promiscuus_M_contig2_5213_1

2. N6-(L-1,3-Dicarboxypropyl)-L-lysine:NADP+ oxidoreductase (RXN3O-127)
   H+ + L-glutamate + (S)-2-amino-6-oxohexanoate + NADPH -> L-saccharopine + NADP+ + H2O  (cytosol)
   Genes: S_promiscuus_M_contig6_16440_1

3. Homoisocitrate hydro-lyase (HOMOACONITATE-HYDRATASE-RXN)
   cis-homoaconitate + H2O -> (1R,2S)-homoisocitrate  (cytosol)
   Genes: (S_promiscuus_M_contig1_167_1) or (S_promiscuus_M_contig33_10452_1)